Lipid IV(A) biosynthesis in Proteiniphilum saccharofermentans

Class: Glycolipid biosynthesis. Proteins placed by automatic annotation (unreviewed entries).

Sub-pathway: lipid IV(A) from (3R)-3-hydroxytetradecanoyl-[acyl-carrier-protein] and UDP-N-acetyl-alpha-D-glucosamine
Step 2 of 6: UDP-3-O-acyl-N-acetylglucosamine deacetylase (EC 3.5.1.108). Genes: lpxC (PSM36_2345, A0A1R3T212)
  a UDP-3-O-[(3R)-3-hydroxyacyl]-N-acetyl-alpha-D-glucosamine + H2O = a UDP-3-O-[(3R)-3-hydroxyacyl]-alpha-D-glucosamine + acetate [RHEA:67816]
Step 2 of 6: UDP-3-O-acyl-N-acetylglucosamine deacetylase (EC 3.5.1.108); 3-hydroxyacyl-[acyl-carrier-protein] dehydratase (EC 4.2.1.59). Genes: lpxC (PSM36_2428, A0A1R3T4W1)
  a UDP-3-O-[(3R)-3-hydroxyacyl]-N-acetyl-alpha-D-glucosamine + H2O = a UDP-3-O-[(3R)-3-hydroxyacyl]-alpha-D-glucosamine + acetate [RHEA:67816]
  a (3R)-hydroxyacyl-[ACP] = a (2E)-enoyl-[ACP] + H2O [RHEA:13097]
Step 6 of 6: tetraacyldisaccharide 4'-kinase (EC 2.7.1.130). Genes: lpxK (PSM36_2818, A0A1R3TDB7)
  a lipid A disaccharide + ATP = a lipid IVA + ADP + H(+) [RHEA:67840]
